Glycosphingolipid biosynthesis - ganglio series in Gallus gallus
Subsystem of Path2Models BMID000000141254, a genome-scale metabolic model of Gallus gallus. It holds 18 reactions and 12 genes.
The model assigns no subsystems; reactions are grouped by the KEGG pathway of their KEGG reaction, so a group may be only a fragment of its pathway. Arrows are two-way because the pipeline did not curate directions.

reaction | equation | compartment | EC | gene rule | PMID
MNXR36151_i: R05116 | alpha-Neu5Ac-(2->3)-beta-Gal-(1->3)-beta-GalNAc-(1->4)-[alpha-Neu5Ac-(2->8)-alpha-Neu5Ac-(2->3)]-beta-Gal-(1->4)-beta-Glc-(1<->1')-Cer + CMP <=> CMP-N-acetyl-beta-neuraminate + beta-Gal-(1->3)-beta-GalNAc-(1->4)-[alpha-Neu5Ac-(2->8)-alpha-Neu5Ac-(2->3)]-beta-Gal-(1->4)-beta-Glc-(1<->1')-Cer | intracellular | 2.4.99.4 | ST3GAL2 or ST3GAL1 | -
MNXR36245_i | CMP-N-acetyl-beta-neuraminate + alpha-N-acetylneuraminosyl-(2->8)-alpha-N-acetylneuraminosyl-(2->3)-beta-D-galactosyl-(1->4)-beta-D-glucosyl-(1<->1')-ceramide <=> CMP + alpha-Neu5Ac-(2->8)-alpha-Neu5Ac-(2->8)-alpha-Neu5Ac-(2->3)-beta-Gal-(1->4)-beta-Glc-(1->1')-Cer | intracellular | - | ST8SIA1 or ST8SIA5 | -
MNXR15913_i: R05114 | CMP-N-acetyl-beta-neuraminate + alpha-Neu5Ac-(2->3)-beta-Gal-(1->3)-beta-GalNAc-(1->4)-[alpha-Neu5Ac-(2->8)-alpha-Neu5Ac-(2->3)]-beta-Gal-(1->4)-beta-Glc-(1<->1')-Cer <=> CMP + alpha-Neu5Ac-(2->8)-alpha-Neu5Ac-(2->3)-beta-Gal-(1->3)-beta-GalNAc-(1->4)-[alpha-Neu5Ac-(2->8)-alpha-Neu5Ac-(2->3)]-beta-Gal-(1->4)-beta-Glc-(1<->1')-Cer | intracellular | 2.4.99.- | ST8SIA5 | -
MNXR16388_i | CMP-N-acetyl-beta-neuraminate + alpha-Neu5Ac-(2->3)-beta-Gal-(1->3)-beta-GalNAc-(1->4)-[alpha-Neu5Ac-(2->8)-alpha-Neu5Ac-(2->3)]-beta-Gal-(1->4)-beta-Glc-(1<->1')-Cer <=> MNXM13317 + CMP | intracellular | - | ST6GALNAC6 or ST6GALNAC4 or ST6GALNAC3 or ST6GALNAC5 | -
MNXR48769_i | CMP-N-acetyl-beta-neuraminate + alpha-N-acetylneuraminosyl-(2->3)-beta-D-galactosyl-(1->3)-N-acetyl-beta-D-galactosaminyl-(1->4)-[alpha-N-acetylneuraminosyl-(2->3)]-beta-D-galactosyl-(1->4)-beta-D-glucosylceramide <=> MNXM13400 + CMP | intracellular | - | ST6GALNAC6 or ST6GALNAC4 or ST6GALNAC3 or ST6GALNAC5 | -
MNXR16394_i | CMP-N-acetyl-beta-neuraminate + MNXM7894 <=> MNXM13355 + CMP | intracellular | - | ST8SIA5 | -
MNXR16395_i | CMP-N-acetyl-beta-neuraminate + MNXM7894 <=> MNXM13385 + CMP | intracellular | - | ST6GALNAC3 or ST6GALNAC4 or ST6GALNAC6 or ST6GALNAC5 | -
MNXR48698_i: CMP-N-acetylneuraminate:alpha-N-acetylneuraminyl-2,3-beta-D-galactoside alpha-2,8-N-acetylneuraminyltransferase | CMP-N-acetyl-beta-neuraminate + alpha-N-acetylneuraminyl-(2->3)-alpha-D-galactosyl-(1->4)-beta-D-glucosyl-(1<->1)-ceramide <=> CMP + alpha-N-acetylneuraminosyl-(2->8)-alpha-N-acetylneuraminosyl-(2->3)-beta-D-galactosyl-(1->4)-beta-D-glucosyl-(1<->1')-ceramide | intracellular | 2.4.99.8 | ST8SIA1 | -
MNXR48717_i: CMP-N-acetylneuraminate:alpha-N-acetylneuraminyl-2,3-beta-D-galactoside alpha-2,8-N-acetylneuraminyltransferase | CMP-N-acetyl-beta-neuraminate + alpha-N-acetylneuraminosyl-(2->3)-beta-D-galactosyl-(1->3)-N-acetyl-beta-D-galactosaminyl-(1->4)-[alpha-N-acetylneuraminosyl-(2->3)]-beta-D-galactosyl-(1->4)-beta-D-glucosylceramide <=> CMP + alpha-Neu5Ac-(2->8)-alpha-Neu5Ac-(2->3)-beta-Gal-(1->3)-beta-GalNAc-(1->4)-[alpha-Neu5Ac-(2->3)]-beta-Gal-(1->4)-beta-Glc-(1<->1')-Cer | intracellular | 2.4.99.- | ST8SIA5 | -
MNXR48714_i: CMP-N-acetylneuraminate:D-galactosyl-N-acetyl-D-galactosaminyl-(N-acetylneuraminyl)-D-galactosyl-D-glucosylceramide N-acetylneuraminyltransferase | beta-D-galactosyl-(1->3)-beta-D-N-acetyl-galactosaminyl-(1->4)-[alpha-N-acetylneuraminyl-(2->3)]-beta-D-galactosyl-(1->4)-beta-D-glucosyl-(1<->1')-ceramide + CMP-N-acetyl-beta-neuraminate <=> CMP + alpha-N-acetylneuraminosyl-(2->3)-beta-D-galactosyl-(1->3)-N-acetyl-beta-D-galactosaminyl-(1->4)-[alpha-N-acetylneuraminosyl-(2->3)]-beta-D-galactosyl-(1->4)-beta-D-glucosylceramide | intracellular | 2.4.99.2, 2.4.99.4 | ST3GAL2 or ST3GAL1 | -
MNXR48586_i: CMP-N-acetylneuraminate:lactosylceramide alpha-2,3-N-acetylneuraminyltransferase | CMP-N-acetyl-beta-neuraminate + lactosyl-N-acylsphingosine <=> CMP + alpha-N-acetylneuraminyl-(2->3)-alpha-D-galactosyl-(1->4)-beta-D-glucosyl-(1<->1)-ceramide | intracellular | 2.4.99.9 | ST3GAL5 | -
MNXR59672_i: N-Acetyl-D-galactosaminyl-(N-acetylneuraminyl)-D-galactosyl-D- glucosylceramide N-acetylhexosaminohydrolase | H2O + beta-D-GalNAc-(1->4)-[alpha-Neu5Ac-(2->3)]-beta-D-Gal-(1->4)-beta-D-Glc-(1<->1')-Cer <=> N-acetyl-D-galactosamine + alpha-N-acetylneuraminyl-(2->3)-alpha-D-galactosyl-(1->4)-beta-D-glucosyl-(1<->1)-ceramide | intracellular | 3.2.1.52 | HEXA or HEXB | -
MNXR56880_i: (N-Acetylneuraminyl)-galactosylglucosylceramide N-acetylgalactosaminyltransferase | H(+) + UDP + beta-D-GalNAc-(1->4)-[alpha-Neu5Ac-(2->3)]-beta-D-Gal-(1->4)-beta-D-Glc-(1<->1')-Cer <=> UDP-N-acetyl-alpha-D-galactosamine + alpha-N-acetylneuraminyl-(2->3)-alpha-D-galactosyl-(1->4)-beta-D-glucosyl-(1<->1)-ceramide | intracellular | 2.4.1.165, 2.4.1.92 | HEXA or HEXB | -
MNXR16393_i | CMP-N-acetyl-beta-neuraminate + beta-D-Gal-(1->3)-beta-D-GalNAc-(1->4)-beta-D-Gal-(1->4)-beta-D-Glc-(1<->1')-Cer <=> CMP + MNXM7894 | intracellular | 2.4.99.4 | ST3GAL2 or ST3GAL1 | -
MNXR16392_i | CMP-N-acetyl-beta-neuraminate + MNXM9260 <=> MNXM13320 + CMP | intracellular | - | ST8SIA5 | -
MNXR16391_i | CMP-N-acetyl-beta-neuraminate + MNXM9302 <=> CMP + MNXM9260 | intracellular | - | ST3GAL2 or ST3GAL1 | -
MNXR59685_i: D-Galactosyl-N-acetyl-D-galactosaminyl-(N-acetylneuraminyl)-D- galactosyl-D-glucosylceramide galactohydrolase | beta-D-galactosyl-(1->3)-beta-D-N-acetyl-galactosaminyl-(1->4)-[alpha-N-acetylneuraminyl-(2->3)]-beta-D-galactosyl-(1->4)-beta-D-glucosyl-(1<->1')-ceramide + H2O <=> D-galactopyranose + beta-D-GalNAc-(1->4)-[alpha-Neu5Ac-(2->3)]-beta-D-Gal-(1->4)-beta-D-Glc-(1<->1')-Cer | intracellular | 3.2.1.23 | GLB1 | -
MNXR59683_i: UDPgalactose:N-acetyl-D-galactosaminyl-(N-acetylneuraminyl)-D-galactosyl-D-glucosyl-N-acylsphingosine beta-1,3-D-galactosyltransferase | H(+) + beta-D-galactosyl-(1->3)-beta-D-N-acetyl-galactosaminyl-(1->4)-[alpha-N-acetylneuraminyl-(2->3)]-beta-D-galactosyl-(1->4)-beta-D-glucosyl-(1<->1')-ceramide + UDP <=> UDP-alpha-D-galactose + beta-D-GalNAc-(1->4)-[alpha-Neu5Ac-(2->3)]-beta-D-Gal-(1->4)-beta-D-Glc-(1<->1')-Cer | intracellular | 2.4.1.62 | GLB1 | -